A KEGG organism pathway
Organism: Serratia symbiotica (Prokaryotes > Bacteria > Enterobacteria > Serratia)
Derived from the reference map by orthology, which does not show that the pathway is active here.

Reactions:
Propanoyl phosphate <=> Propanoyl-CoA. Propanoyl-CoA + Orthophosphate <=> Propanoyl phosphate + CoA (R00921, EC 2.3.1.8). Catalysed by phosphate acetyltransferase: pta (SCc_500).
Enzyme N6-(dihydrolipoyl)lysine => Enzyme N6-(lipoyl)lysine. Enzyme N6-(dihydrolipoyl)lysine + NAD+ <=> Enzyme N6-(lipoyl)lysine + NADH + H+ (R07618, EC 1.8.1.4). Catalysed by dihydrolipoyl dehydrogenase: lpdA (SCc_572).
Propanoate <=> Propanoyl phosphate. ATP + Propanoate <=> ADP + Propanoyl phosphate (R01353, EC 2.7.2.1). Catalysed by acetate kinase: ackA (SCc_499).
Acetyl-CoA => Malonyl-CoA. ATP + Acetyl-CoA + HCO3- <=> ADP + Orthophosphate + Malonyl-CoA (R00742, EC 6.4.1.2). Catalysed by acetyl-CoA carboxylase, biotin carboxylase subunit: accC (SCc_737); acetyl-CoA carboxylase carboxyl transferase subunit alpha: accA (SCc_220); acetyl-CoA carboxylase carboxyl transferase subunit beta: accD (SCc_493); acetyl-CoA carboxylase biotin carboxyl carrier protein: accB (SCc_738).
Succinate <=> Succinyl-CoA. ATP + Succinate + CoA <=> ADP + Orthophosphate + Succinyl-CoA (R00405, EC 6.2.1.5). Catalysed by succinyl-CoA synthetase alpha subunit: sucD (SCc_251); succinyl-CoA synthetase beta subunit: sucC (SCc_252).

Compounds on the reference map, across all species:
Acetyl-CoA; Oxaloacetate; Succinate; Thiamin diphosphate; Malonyl-CoA; Succinyl-CoA; beta-Alanine; Propanoyl-CoA; 2-Oxobutanoate; Glycerone phosphate; Propanoate; (S)-Lactate; 3-Oxopropanoate; (S)-Lactaldehyde; Propanal; Acrylic acid; Methylglyoxal; Propane-1,2-diol; (S)-Methylmalonyl-CoA; Propynoate; Lactoyl-CoA; Propenoyl-CoA; 3-Hydroxypropanoate; (R)-Methylmalonyl-CoA; Methylmalonate; 2-Methylcitrate; beta-Alanyl-CoA; Propanoyl phosphate; (Z)-But-2-ene-1,2,3-tricarboxylate; (2S,3R)-3-Hydroxybutane-1,2,3-tricarboxylate; Hydroxyacetone; 3-Hydroxypropionyl-CoA; Propane-1-ol; Propionyladenylate; 2-Hydroxybutanoic acid; 3-Oxopropionyl-CoA; (S)-Methylmalonate semialdehyde; Enzyme N6-(lipoyl)lysine; Enzyme N6-(dihydrolipoyl)lysine; 2-(alpha-Hydroxypropyl)thiamine diphosphate; Enzyme N6-(S-propyldihydrolipoyl)lysine; 2-Methyl-trans-aconitate

Name of this pathway: Propanoate metabolism - Serratia symbiotica
KEGG pathway ssz00640
Class: Metabolism > Carbohydrate metabolism

Related pathways:
Glycolysis / Gluconeogenesis; Citrate cycle (TCA cycle); Glycine, serine and threonine metabolism; Cysteine and methionine metabolism; Valine, leucine and isoleucine degradation; Pyruvate metabolism; Pantothenate and CoA biosynthesis
